alpha-Linolenic acid metabolism - Rhodococcus opacus PD630
KEGG pathway roa00592
Organism: Rhodococcus opacus PD630 (Prokaryotes > Bacteria > Actinomycetota > Rhodococcus)
Derived from the reference map by orthology, which does not show that the pathway is active here.
Class: Metabolism > Lipid metabolism

Reactions:
- OPC8-CoA => trans-2-Enoyl-OPC8-CoA. OPC8-CoA + FAD <=> trans-2-Enoyl-OPC8-CoA + FADH2 (R07888, EC 1.3.3.6). Catalysed by acyl-CoA oxidase: Pd630_LPD06222.
- 3-Oxo-OPC8-CoA => OPC6-CoA. OPC6-CoA + Acetyl-CoA <=> CoA + 3-Oxo-OPC8-CoA (R07891, EC 2.3.1.16). Catalysed by acetyl-CoA acyltransferase: Pd630_LPD00340, Pd630_LPD00714, Pd630_LPD00721, Pd630_LPD01580, Pd630_LPD02129, Pd630_LPD03478, Pd630_LPD04769, Pd630_LPD06480, Pd630_LPD06935, Pd630_LPD09186.
- OPC6-CoA => trans-2-Enoyl-OPC6-CoA. OPC6-CoA + FAD <=> trans-2-Enoyl-OPC6-CoA + FADH2 (R07892, EC 1.3.3.6). Catalysed by acyl-CoA oxidase: Pd630_LPD06222.
- 3-Oxo-OPC6-CoA => OPC4-CoA. OPC4-CoA + Acetyl-CoA <=> CoA + 3-Oxo-OPC6-CoA (R07895, EC 2.3.1.16). Catalysed by acetyl-CoA acyltransferase: Pd630_LPD00340, Pd630_LPD00714, Pd630_LPD00721, Pd630_LPD01580, Pd630_LPD02129, Pd630_LPD03478, Pd630_LPD04769, Pd630_LPD06480, Pd630_LPD06935, Pd630_LPD09186.
- OPC4-CoA => trans-2-Enoyl-OPC4-CoA. OPC4-CoA + FAD <=> trans-2-Enoyl-OPC4-CoA + FADH2 (R07896, EC 1.3.3.6). Catalysed by acyl-CoA oxidase: Pd630_LPD06222.
- 3-Oxo-OPC4-CoA => (+)-7-Isojasmonic acid CoA. (+)-7-Isojasmonic acid CoA + Acetyl-CoA <=> CoA + 3-Oxo-OPC4-CoA (R07899, EC 2.3.1.16). Catalysed by acetyl-CoA acyltransferase: Pd630_LPD00340, Pd630_LPD00714, Pd630_LPD00721, Pd630_LPD01580, Pd630_LPD02129, Pd630_LPD03478, Pd630_LPD04769, Pd630_LPD06480, Pd630_LPD06935, Pd630_LPD09186.

Compounds on the reference map, across all species:
Phosphatidylcholine; (9S,13S,15Z)-12-Oxophyto-10,15-dienoate; (9Z,15Z)-(13S)-12,13-Epoxyoctadeca-9,11,15-trienoic acid; (9S,13S,15Z)-12-Oxo-10,11-dihydrophyto-15-enoate; 13(S)-HPOT; (9Z,12Z,15Z)-Octadecatrienoic acid; (-)-Jasmonic acid; 3-Hexenol; Methyl jasmonate; Stearidonic acid; Traumatic acid; Traumatin; 3-Hexenal; 12-Oxo-9(Z)-dodecenoic acid; 13(S)-HOT; (+)-7-Isojasmonic acid; (+)-7-Isomethyljasmonate; Etherolenic acid; Colnelenic acid; 9(S)-HPOT; 9-Oxononanoic acid; 3,6-Nonadienal; 9,10-EOT; 10-OPDA; 9(S)-HOT; OPC8-CoA; trans-2-Enoyl-OPC8-CoA; 3-Oxo-OPC8-CoA; OPC6-CoA; trans-2-Enoyl-OPC6-CoA; 3-Oxo-OPC6-CoA; OPC4-CoA; trans-2-Enoyl-OPC4-CoA; 3-Oxo-OPC4-CoA; (+)-7-Isojasmonic acid CoA; 2(R)-HPOT; 2(R)-HOT; Heptadecatrienal; Norlinolenic acid; Volicitin; 17-Hydroxylinolenic acid; (3Z)-Hex-3-en-1-yl acetate; 9-Hydroxy-12-oxo-10(E),15(Z)-octadecadienoic acid; 9-Hydroxy-12-oxo-15(Z)-octadecenoic acid
